# Virion - Hepatitis viruses - Saccharomycodes ludwigii
KEGG pathway slud03272
Organism: Saccharomycodes ludwigii (Eukaryotes > Fungi > Ascomycetes > Saccharomycetes)
Genes are placed on KEGG's reference pathway by orthology. The organism may not use every step.
Class: Genetic Information Processing > Information processing in viruses

Genes:
  SCDLUD_003639: hypothetical protein [K12197]
  SCDLUD_003980: hypothetical protein [K12194]
  SCDLUD_000030: hypothetical protein [K12196]
